Alanine and Aspartate Metabolism in Bacillus selenitireducens MLS10
Subsystem of EMBL GEMs Bacillus selenitireducens MLS10, a genome-scale metabolic model of Bacillus selenitireducens MLS10. It holds 5 reactions and 5 genes.
The model file names no subsystems; reactions are grouped by the subsystem or pathway that their identifiers have in BiGG, VMH, KEGG or MetaCyc, so a group may be only a fragment of its pathway.

- L-Alanine <=> D-Alanine in the cytosol. Alanine racemase (EC 5.1.1.1), encoded by WP_013171495.1.
- 2-Oxoglutarate + L-Alanine <=> L-Glutamate + Pyruvate in the cytosol. L-alanine transaminase (EC 2.6.1.2), encoded by WP_013172133.1.
- 2-Oxoglutarate + L-Aspartate <=> L-Glutamate + Oxaloacetate in the cytosol. Aspartate transaminase (EC 2.6.1.1), encoded by WP_013173022.1.
- L-Asparagine + H2O => L-Aspartate + Ammonium in the cytosol. L-asparaginase (EC 3.5.1.38), encoded by WP_013173078.1.
- L-Aspartate => Fumarate + Ammonium in the cytosol. L-aspartase (EC 4.3.1.1), encoded by WP_013172385.1.

Genes: WP_013171495.1, WP_013172133.1, WP_013173078.1, WP_013172385.1, WP_013173022.1